Pathway: Cysteine and methionine metabolism - Streptomyces yangpuensis
KEGG pathway syan00270
Organism: Streptomyces yangpuensis (Prokaryotes > Bacteria > Actinomycetota > Streptomyces)
The steps and any description are KEGG's general ones. This genome's genes are matched to them by orthology.
Class: Metabolism > Amino acid metabolism

Cysteine and methionine are sulfur-containing amino acids. Cysteine is synthesized from serine through different pathways in different organism groups. In bacteria and plants, cysteine is converted from serine (via acetylserine) by transfer of hydrogen sulfide. In animals, methionine-derived homocysteine is used as sulfur source and its condensation product with serine (cystathionine) is converted to cysteine. Cysteine is metabolized to pyruvate in multiple routes. Methionine is an essential amino acid, which animals cannot synthesize. In bacteria and plants, methionine is synthesized from aspartate. S-Adenosylmethionine (SAM), synthesized from methionine and ATP, is a methyl group donor in many important transfer reactions including DNA methylation for regulation of gene expression. SAM may also be used to regenerate methionine in the methionine salvage pathway.

## Methionine degradation (module M00035, complete in this genome)
Step 1: L-Methionine => S-Adenosyl-L-methionine. Orthophosphate + Diphosphate + S-Adenosyl-L-methionine <=> ATP + L-Methionine + H2O (R00177, EC 2.5.1.6). Catalysed by S-adenosylmethionine synthetase: metK (NRK68_06485).
Step 2: S-Adenosyl-L-methionine => S-Adenosyl-L-homocysteine. S-Adenosyl-L-methionine + DNA cytosine <=> S-Adenosyl-L-homocysteine + 5-Methylcytosine in DNA (R04858, EC 2.1.1.37). Catalysed by DNA (cytosine-5)-methyltransferase 1: NRK68_12740.
Step 3: S-Adenosyl-L-homocysteine => L-Homocysteine. S-Adenosyl-L-homocysteine + H2O <=> Adenosine + L-Homocysteine (R00192, EC 3.13.2.1). Catalysed by adenosylhomocysteinase: ahcY (NRK68_13365).
Step 4: L-Serine + L-Homocysteine => L-Cystathionine. L-Serine + L-Homocysteine <=> L-Cystathionine + H2O (R01290, EC 4.2.1.22). Catalysed by cystathionine beta-synthase: NRK68_13610.

## Methionine biosynthesis, aspartate => homoserine => methionine (module M00017, partly present)
Step 1: L-Aspartate => 4-Phospho-L-aspartate. ATP + L-Aspartate <=> ADP + 4-Phospho-L-aspartate (R00480, EC 2.7.2.4). Catalysed by aspartate kinase: NRK68_18175, NRK68_18480.
Step 2: 4-Phospho-L-aspartate => L-Aspartate 4-semialdehyde. L-Aspartate 4-semialdehyde + Orthophosphate + NADP+ <=> 4-Phospho-L-aspartate + NADPH + H+ (R02291, EC 1.2.1.11). Catalysed by aspartate-semialdehyde dehydrogenase: NRK68_11935, NRK68_18180.
Step 3: L-Aspartate 4-semialdehyde <=> L-Homoserine. L-Homoserine + NAD+ <=> L-Aspartate 4-semialdehyde + NADH + H+ (R01773, EC 1.1.1.3). Catalysed by homoserine dehydrogenase: NRK68_23415. Alternatively: L-Homoserine + NADP+ <=> L-Aspartate 4-semialdehyde + NADPH + H+ (R01775, EC 1.1.1.3). Catalysed by homoserine dehydrogenase: NRK68_23415.
Step 4: L-Homoserine <=> O-Succinyl-L-homoserine. Reaction R01777. No gene is listed for this step.
Step 5: O-Succinyl-L-homoserine => L-Cystathionine. O-Succinyl-L-homoserine + L-Cysteine <=> L-Cystathionine + Succinate (R03260, EC 2.5.1.48). Catalysed by cystathionine gamma-synthase: NRK68_21255.
Step 6: From the product of step 3: L-Homoserine => O-Phospho-L-homoserine. ATP + L-Homoserine <=> ADP + O-Phospho-L-homoserine (R01771, EC 2.7.1.39). Catalysed by homoserine kinase: thrB (NRK68_23425).
Step 7: O-Phospho-L-homoserine => L-Cystathionine. Reaction R13363. No gene is listed for this step.
Step 8: L-Cystathionine => L-Homocysteine. Reaction R01286. No gene is listed for this step.
Step 9: L-Homocysteine => L-Methionine. 5-Methyltetrahydrofolate + L-Homocysteine <=> Tetrahydrofolate + L-Methionine (R00946, EC 2.1.1.13). Catalysed by 5-methyltetrahydrofolate--homocysteine methyltransferase: metH (NRK68_07365).

## Further reactions
- S-Adenosylmethioninamine => 5'-Methylthioadenosine. S-Adenosylmethioninamine + Putrescine <=> 5'-Methylthioadenosine + Spermidine (R01920, EC 2.5.1.16). Catalysed by spermidine synthase: NRK68_18005.
- 5'-Methylthioadenosine => S-Methyl-5-thio-D-ribose 1-phosphate. 5'-Methylthioadenosine + Orthophosphate <=> Adenine + S-Methyl-5-thio-D-ribose 1-phosphate (R01402, EC 2.4.2.28). Catalysed by 5'-methylthioadenosine phosphorylase: NRK68_14100; purine-nucleoside/S-methyl-5'-thioadenosine phosphorylase / adenosine deaminase: pgeF (NRK68_09435).
- L-Cystathionine <=> L-Cysteine. L-Cystathionine + H2O <=> L-Cysteine + Ammonia + 2-Oxobutanoate (R01001, EC 4.4.1.1). Catalysed by cystathionine gamma-lyase: NRK68_16855.
- O-Acetyl-L-serine + Hydrogen sulfide => L-Cysteine. O-Acetyl-L-serine + Hydrogen sulfide <=> L-Cysteine + Acetate (R00897, EC 2.5.1.47). Catalysed by cysteine synthase: NRK68_04015.
- 5'-Methylthioadenosine => 5'-S-Methyl-5'-thioinosine. 5'-Methylthioadenosine + H2O <=> 5'-S-Methyl-5'-thioinosine + Ammonia (R09660, EC 3.5.4.31). Catalysed by 5-methylthioadenosine/S-adenosylhomocysteine deaminase: NRK68_00500.
- L-Homocysteine => L-Methionine. S-Methyl-L-methionine + L-Homocysteine <=> 2 L-Methionine (R11063, EC 2.1.1.10). Catalysed by homocysteine S-methyltransferase: mmuM (NRK68_26315).
- S-Inosyl-L-homocysteine => S-Adenosyl-L-homocysteine. S-Adenosyl-L-homocysteine + H2O <=> S-Inosyl-L-homocysteine + Ammonia (R00193, EC 3.5.4.28). Catalysed by 5-methylthioadenosine/S-adenosylhomocysteine deaminase: NRK68_00500.
- O-Acetyl-L-homoserine => L-Homocysteine. O-Acetyl-L-homoserine + Thiosulfate + Thioredoxin + H+ <=> L-Homocysteine + Sulfite + Thioredoxin disulfide + Acetate (R02026). Catalysed by cystathionine gamma-synthase: NRK68_21255.
- O-Acetyl-L-homoserine => L-Cystathionine. O-Acetyl-L-homoserine + L-Cysteine <=> L-Cystathionine + Acetate (R03217, EC 2.5.1.48). Catalysed by cystathionine gamma-synthase: NRK68_21255.
- O-Succinyl-L-homoserine => 2-Oxobutanoate. O-Succinyl-L-homoserine + H2O <=> 2-Oxobutanoate + Succinate + Ammonia (R00999, EC 2.5.1.48). Catalysed by cystathionine gamma-synthase: NRK68_21255.
- 2-Oxobutanoate <=> (S)-2-Aminobutanoate. (S)-2-Aminobutanoate + 2-Oxoglutarate <=> 2-Oxobutanoate + L-Glutamate (R10991, EC 2.6.1.42). Catalysed by branched-chain amino acid aminotransferase: NRK68_06850, NRK68_24265.
- (S)-2-Aminobutanoate => gamma-L-Glutamyl-L-2-aminobutyrate. ATP + L-Glutamate + (S)-2-Aminobutanoate <=> ADP + Orthophosphate + gamma-L-Glutamyl-L-2-aminobutyrate (R10993, EC 6.3.2.2). Catalysed by glutamate---cysteine ligase: egtA (NRK68_30050).
- O-Succinyl-L-homoserine => L-Homocysteine. O-Succinyl-L-homoserine + Hydrogen sulfide <=> L-Homocysteine + Succinate (R01288, EC 2.5.1.48). Catalysed by cystathionine gamma-synthase: NRK68_21255.
- L-Cysteine <=> Pyruvate. L-Cysteine + H2O <=> Hydrogen sulfide + Pyruvate + Ammonia (R00782, EC 4.4.1.1, 4.4.1.28). Catalysed by cystathionine gamma-lyase: NRK68_16855; L-cysteine desulfidase: NRK68_04015.
- 3-Sulfino-L-alanine => 3-Sulfinylpyruvate. 3-Sulfino-L-alanine + 2-Oxoglutarate <=> 3-Sulfinylpyruvate + L-Glutamate (R02619, EC 2.6.1.1). Catalysed by aspartate aminotransferase: NRK68_20035; aspartate aminotransferase: NRK68_27995.
- Mercaptopyruvate => Pyruvate. Mercaptopyruvate + Thioredoxin <=> Hydrogen sulfide + Pyruvate + Thioredoxin disulfide (R03105, EC 2.8.1.2). Catalysed by thiosulfate/3-mercaptopyruvate sulfurtransferase: NRK68_15700, NRK68_23135, NRK68_25880.
- L-Cysteine <=> Mercaptopyruvate. L-Cysteine + 2-Oxoglutarate <=> Mercaptopyruvate + Glutamate (R00896, EC 2.6.1.1). Catalysed by aspartate aminotransferase: NRK68_20035; aspartate aminotransferase: NRK68_27995.
- L-Cysteate <=> 3-Sulfopyruvate. L-Cysteate + 2-Oxoglutarate <=> 3-Sulfopyruvate + L-Glutamate (R02433, EC 2.6.1.1). Catalysed by aspartate aminotransferase: NRK68_20035; aspartate aminotransferase: NRK68_27995.
- L-Cystine => Thiocysteine. L-Cystine + H2O <=> Pyruvate + Ammonia + Thiocysteine (R02408, EC 4.4.1.1). Catalysed by cystathionine gamma-lyase: NRK68_16855.
- L-Serine => Dehydroalanine. L-Serine <=> Dehydroalanine + H2O (R00590, EC 4.3.1.17). Catalysed by L-serine dehydratase: NRK68_23955.
- O-Phospho-L-serine <=> 3-Phosphonooxypyruvate. O-Phospho-L-serine + 2-Oxoglutarate <=> 3-Phosphonooxypyruvate + L-Glutamate (R04173, EC 2.6.1.52). Catalysed by phosphoserine aminotransferase: serC (NRK68_14970).
- 3-Phosphonooxypyruvate <=> 3-Phospho-D-glycerate. 3-Phospho-D-glycerate + NAD+ <=> 3-Phosphonooxypyruvate + NADH + H+ (R01513, EC 1.1.1.95). Catalysed by D-3-phosphoglycerate dehydrogenase / 2-oxoglutarate reductase: serA (NRK68_24205).
- O-Phospho-L-serine => L-Cysteine. O-Phospho-L-serine + Hydrogen sulfide <=> L-Cysteine + Orthophosphate (R07274, EC 2.5.1.47). Catalysed by cysteine synthase: NRK68_04015.
- O-Phospho-L-serine => S-Sulfo-L-cysteine. O-Phospho-L-serine + Thiosulfate <=> S-Sulfo-L-cysteine + Orthophosphate (R12092, EC 2.8.5.1). Catalysed by S-sulfo-L-cysteine synthase (3-phospho-L-serine-dependent): NRK68_29180.
- (2R)-3-Sulfolactate <=> 3-Sulfopyruvate. (2R)-3-Sulfolactate + NAD+ <=> 3-Sulfopyruvate + NADH + H+ (R07136, EC 1.1.1.37). Catalysed by malate dehydrogenase: NRK68_20745.

## Compounds on the reference map, across all species
S-Adenosyl-L-methionine; S-Adenosyl-L-homocysteine; Pyruvate; L-Alanine; L-Aspartate; Glutathione; Sulfate; L-Serine; L-Methionine; Sulfite; L-Cysteine; 2-Oxobutanoate; L-Homocysteine; 5'-Methylthioadenosine; 3-Phospho-D-glycerate; L-Homoserine; Hydrogen sulfide; Methanethiol; L-Aspartate 4-semialdehyde; L-Cystine; L-Cysteate; 3-Sulfino-L-alanine; D-Cysteine; Mercaptopyruvate; O-Acetyl-L-serine; O-Phospho-L-serine; O-Acetyl-L-homoserine; O-Succinyl-L-homoserine; S-Adenosylmethioninamine; 4-Methylthio-2-oxobutanoic acid; 1-Aminocyclopropane-1-carboxylate; L-Homocystine; Thiocysteine; Dehydroalanine; L-Cystathionine; (S)-2-Aminobutanoate; L-Methionine S-oxide; 4-Phospho-L-aspartate; 5-Methylthio-D-ribose; N-Formylmethionine; 3-Phosphonooxypyruvate; S-Inosyl-L-homocysteine; S-Ribosyl-L-homocysteine; S-Methyl-5-thio-D-ribose 1-phosphate; S-Methyl-5-thio-D-ribulose 1-phosphate; Nicotianamine; Aminoacyl-L-methionine; S-Glutathionyl-L-cysteine; 3-Sulfinylpyruvate; 3-Sulfopyruvate; 3-Mercaptolactate; S-Sulfo-L-cysteine; Ethylene; 3-(Methylthio)propanoate; Sulfur dioxide; 1-Deoxy-D-xylulose 5-phosphate; HSO3-; (S)-3-Sulfolactate; (2R)-3-Sulfolactate; 1,2-Dihydroxy-5-(methylthio)pent-1-en-3-one; 2,3-Diketo-5-methylthiopentyl-1-phosphate; 2-Hydroxy-3-keto-5-methylthiopentenyl-1-phosphate; N-Acyl-L-homoserine lactone; 5'-S-Methyl-5'-thioinosine; gamma-L-Glutamyl-L-2-aminobutyrate; Ophthalmate; S-Methyl-1-thio-D-xylulose 5-phosphate

## Modules complete in this genome
- Methionine degradation (M00035)
- Cysteine biosynthesis, homocysteine + serine => cysteine (M00338)

## Related pathways
- Glycolysis / Gluconeogenesis; Alanine, aspartate and glutamate metabolism; Glycine, serine and threonine metabolism; Valine, leucine and isoleucine biosynthesis; Taurine and hypotaurine metabolism; Glutathione metabolism; Pyruvate metabolism; Propanoate metabolism; Pantothenate and CoA biosynthesis; Terpenoid backbone biosynthesis; Sulfur metabolism
